One subsystem of EMBL GEMs Streptococcus henryi DSM 19005, a genome-scale metabolic model of Streptococcus henryi DSM 19005: 6 reactions and 3 genes.
The model file names no subsystems; reactions are grouped by the subsystem or pathway that their identifiers have in BiGG, VMH, KEGG or MetaCyc, so a group may be only a fragment of its pathway.

1. Mevalonate kinase  atp, EC 2.7.1.36
   ATP + R Mevalonate => ADP + H+ + R 5 Phosphomevalonate  (cytosol)
   Genes: WP_018165843.1

2. Phosphomevalonate kinase, EC 2.7.4.2
   ATP + R 5 Phosphomevalonate => ADP + R 5 Diphosphomevalonate  (cytosol)
   Genes: WP_018165845.1

3. Diphosphomevalonate decarboxylase, EC 4.1.1.33
   ATP + R 5 Diphosphomevalonate => ADP + CO2 + Isopentenyl diphosphate + Phosphate  (cytosol)
   Genes: WP_018165844.1

4. Mevalonate kinase  ctp, EC 2.7.1.36
   CTP + R Mevalonate => CDP + H+ + R 5 Phosphomevalonate  (cytosol)
   Genes: WP_018165843.1

5. Mevalonate kinase  gtp, EC 2.7.1.36
   GTP + R Mevalonate => GDP + H+ + R 5 Phosphomevalonate  (cytosol)
   Genes: WP_018165843.1

6. Mevalonate kinase  utp, EC 2.7.1.36
   UTP + R Mevalonate => H+ + UDP + R 5 Phosphomevalonate  (cytosol)
   Genes: WP_018165843.1

Genes: WP_018165844.1, WP_018165843.1, WP_018165845.1

Subsystem: Sterol Biosynthesis